RAB27B: predicted functional interactions
Reactome functional interaction network. Organism: Homo sapiens.

- RAB27B has a predicted functional interaction (classifier score) with RAB27A (0.97), RPH3AL (0.95), SYTL4 (0.93).